Fatty acid beta-oxidation in Actinomadura rayongensis

Class: Lipid metabolism. Proteins placed by automatic annotation (unreviewed entries).

Member: 3-hydroxyacyl-CoA dehydrogenase (EC 1.1.1.35). Genes: GQ466_20315 (A0A6I4W8B9)
  a (3S)-3-hydroxyacyl-CoA + NAD(+) = a 3-oxoacyl-CoA + NADH + H(+) [RHEA:22432]
